One subsystem of EMBL GEMs Clostridium argentinense 89G, a genome-scale metabolic model of Clostridium argentinense 89G: 6 reactions and 5 genes.
The model file names no subsystems; reactions are grouped by the subsystem or pathway that their identifiers have in BiGG, VMH, KEGG or MetaCyc, so a group may be only a fragment of its pathway.

- ATP + Deamino-NAD+ + L-Glutamine + H2O -> AMP + L-Glutamate + H+ + NAD+ + Diphosphate in the cytosol. Nicotinate-mononucleotide adenylyltransferase (EC 6.3.5.1), encoded by WP_039636615.1.
- H2O + NMN -> Phosphate + N Ribosylnicotinamide C11H15N2O5 in the cytosol. Nicotinamide ribonucleotide phosphohydrolase (EC 3.1.3.5), encoded by WP_039629838.1 or WP_052267968.1.
- Phosphate + N Ribosylnicotinamide C11H15N2O5 <-> H+ + Nicotinamide + Alpha-D-Ribose 1-phosphate in the cytosol. Purine nucleoside phosphorylase (EC 2.4.2.1), encoded by WP_039630252.1 or WP_039630254.1.
- H+ + Nicotinate + Alpha-D-Ribose 1-phosphate -> Phosphate + Nicotinate D-ribonucleoside in the cytosol. Nucleotide phosphatase (EC 2.4.2.1), encoded by WP_039630254.1.
- ATP + Nicotinate D-ribonucleoside -> ADP + H+ + Nicotinate D-ribonucleotide in the cytosol. Nicotinate D-ribonucleotide synthase (ATP) (EC 2.7.1.173), encoded by WP_052267968.1.
- H2O + Nicotinate D-ribonucleotide -> Phosphate + Nicotinate D-ribonucleoside in the cytosol. 5'-nucleotidase (EC 3.1.3.5), encoded by WP_039629838.1.

Subsystem: NAD Metabolism